A KEGG organism pathway
Organism: Allochromatium vinosum (Prokaryotes > Bacteria > other Gammaproteobacteria > Allochromatium)
The steps and any description are KEGG's general ones. This genome's genes are matched to them by orthology.

Reaction sequence 1 (genes listed for only part of it)
(1) Tetrahydrofolate <=> 5,10-Methylenetetrahydrofolate. 5,10-Methylenetetrahydrofolate + Glycine + H2O <=> Tetrahydrofolate + L-Serine (R00945, EC 2.1.2.1). Catalysed by glycine hydroxymethyltransferase: Alvin_1774.
(2) 5,10-Methylenetetrahydrofolate <=> 5,10-Methenyltetrahydrofolate. 5,10-Methylenetetrahydrofolate + NADP+ <=> 5,10-Methenyltetrahydrofolate + NADPH (R01220, EC 1.5.1.5). Catalysed by methylenetetrahydrofolate dehydrogenase (NADP+) / methenyltetrahydrofolate cyclohydrolase: Alvin_2030.
(3) 5,10-Methenyltetrahydrofolate <=> 10-Formyltetrahydrofolate. 5,10-Methenyltetrahydrofolate + H2O <=> 10-Formyltetrahydrofolate + H+ (R01655, EC 3.5.4.9). Catalysed by methylenetetrahydrofolate dehydrogenase (NADP+) / methenyltetrahydrofolate cyclohydrolase: Alvin_2030.
(4) 10-Formyltetrahydrofolate <=> Tetrahydrofolate. Reaction R00943. No gene is listed for this step.

Reaction sequence 2 (genes listed for only part of it)
(1) L-Methionine => S-Adenosyl-L-methionine. Orthophosphate + Diphosphate + S-Adenosyl-L-methionine <=> ATP + L-Methionine + H2O (R00177, EC 2.5.1.6). Catalysed by S-adenosylmethionine synthetase: Alvin_0318.
(2) S-Adenosyl-L-methionine => S-Adenosyl-L-homocysteine. S-Adenosyl-L-methionine + DNA cytosine <=> S-Adenosyl-L-homocysteine + 5-Methylcytosine in DNA (R04858, EC 2.1.1.37). Catalysed by DNA (cytosine-5)-methyltransferase 1: Alvin_1461.
(3) S-Adenosyl-L-homocysteine => L-Homocysteine. S-Adenosyl-L-homocysteine + H2O <=> Adenosine + L-Homocysteine (R00192, EC 3.13.2.1). Catalysed by adenosylhomocysteinase: Alvin_0320.
(4) L-Serine + L-Homocysteine => L-Cystathionine. Reaction R01290. No gene is listed for this step.

Further reactions
5-Methyltetrahydrofolate <=> Tetrahydrofolate. 5-Methyltetrahydrofolate + L-Homocysteine <=> Tetrahydrofolate + L-Methionine (R00946, EC 2.1.1.13). Catalysed by 5-methyltetrahydrofolate--homocysteine methyltransferase: Alvin_1622.
Tetrahydrofolate <=> 5,10-Methylenetetrahydrofolate. [Protein]-S8-aminomethyldihydrolipoyllysine + Tetrahydrofolate <=> Dihydrolipoylprotein + 5,10-Methylenetetrahydrofolate + Ammonia (R04125, EC 2.1.2.10). Catalysed by glycine cleavage system T protein (aminomethyltransferase): Alvin_0915.
5,10-Methylenetetrahydrofolate <=> Dihydrofolate. dUMP + 5,10-Methylenetetrahydrofolate <=> Dihydrofolate + dTMP (R02101, EC 2.1.1.45). Catalysed by thymidylate synthase: Alvin_1551.
Dihydrofolate <=> Tetrahydrofolate. Tetrahydrofolate + NAD+ <=> Dihydrofolate + NADH + H+ (R00936, EC 1.5.1.3). Catalysed by dihydrofolate reductase: Alvin_2149.
Dihydrofolate <=> Tetrahydrofolate. Tetrahydrofolate + NADP+ <=> Dihydrofolate + NADPH + H+ (R00939, EC 1.5.1.3). Catalysed by dihydrofolate reductase: Alvin_2149.
5,10-Methylenetetrahydrofolate => 5-Methyltetrahydrofolate. 5-Methyltetrahydrofolate + NAD+ <=> 5,10-Methylenetetrahydrofolate + NADH + H+ (R07168, EC 1.5.1.54). Catalysed by methylenetetrahydrofolate reductase (NADH): Alvin_0321.
5,10-Methenyltetrahydrofolate => Folinic acid. Folinic acid <=> 5,10-Methenyltetrahydrofolate + H2O (R02300, EC 2.1.2.10). Catalysed by glycine cleavage system T protein (aminomethyltransferase): Alvin_0915.
Folinic acid => 5,10-Methenyltetrahydrofolate. ATP + Folinic acid + H+ <=> ADP + Orthophosphate + 5,10-Methenyltetrahydrofolate (R02301, EC 6.3.3.2). Catalysed by 5-formyltetrahydrofolate cyclo-ligase: Alvin_2901.
5,10-Methenyltetrahydrofolate => Tetrahydrofolate. 5'-Phosphoribosylglycinamide + 5,10-Methenyltetrahydrofolate + H2O <=> 5'-Phosphoribosyl-N-formylglycinamide + Tetrahydrofolate (R04326, EC 2.1.2.2). Catalysed by phosphoribosylglycinamide formyltransferase 1: Alvin_1637.
10-Formyltetrahydrofolate <=> Tetrahydrofolate. 10-Formyltetrahydrofolate + 5'-Phosphoribosylglycinamide <=> Tetrahydrofolate + 5'-Phosphoribosyl-N-formylglycinamide (R04325, EC 2.1.2.2). Catalysed by phosphoribosylglycinamide formyltransferase 1: Alvin_1637.
10-Formyltetrahydrofolate <=> Tetrahydrofolate. 10-Formyltetrahydrofolate + 1-(5'-Phosphoribosyl)-5-amino-4-imidazolecarboxamide <=> Tetrahydrofolate + 1-(5'-Phosphoribosyl)-5-formamido-4-imidazolecarboxamide (R04560, EC 2.1.2.3). Catalysed by phosphoribosylaminoimidazolecarboxamide formyltransferase / IMP cyclohydrolase: Alvin_0822.
Folate => Tetrahydrofolate. Tetrahydrofolate + 2 NAD+ <=> Folate + 2 NADH + 2 H+ (R00937, EC 1.5.1.3). Catalysed by dihydrofolate reductase: Alvin_2149.
Folate => Tetrahydrofolate. Tetrahydrofolate + 2 NADP+ <=> Folate + 2 NADPH + 2 H+ (R00940, EC 1.5.1.3). Catalysed by dihydrofolate reductase: Alvin_2149.
Folate <=> Dihydrofolate. Dihydrofolate + NAD+ <=> Folate + NADH + H+ (R02235, EC 1.5.1.3). Catalysed by dihydrofolate reductase: Alvin_2149.
Folate <=> Dihydrofolate. Dihydrofolate + NADP+ <=> Folate + NADPH + H+ (R02236, EC 1.5.1.3). Catalysed by dihydrofolate reductase: Alvin_2149.

Other genes on the map
Alvin_0913: Glycine dehydrogenase (decarboxylating) [K00282; EC 1.4.4.2]
Alvin_0911: Glycine dehydrogenase (decarboxylating) [K00283; EC 1.4.4.2]
Alvin_0803: dihydrolipoamide dehydrogenase [K00382; EC 1.8.1.4]
Alvin_0914: glycine cleavage system H protein [K02437]

This pathway is One carbon pool by folate - Allochromatium vinosum.
KEGG pathway alv00670
Class: Metabolism > Metabolism of cofactors and vitamins

Modules complete in this genome
Tetrahydrofolate biosynthesis, GTP => THF (M00126)
Glycine cleavage system (M00621)
